# Glutathione metabolism - Paroceanicella profunda
KEGG pathway ppru00480
Organism: Paroceanicella profunda (Prokaryotes > Bacteria > Alphaproteobacteria > Paroceanicella)
The steps and any description are KEGG's general ones. This genome's genes are matched to them by orthology.
Class: Metabolism > Metabolism of other amino acids

Glutathione biosynthesis, glutamate => glutathione (module M00118, complete in this genome):
1. L-Glutamate => gamma-L-Glutamyl-L-cysteine. ATP + L-Glutamate + L-Cysteine <=> ADP + Orthophosphate + gamma-L-Glutamyl-L-cysteine (R00894, EC 6.3.2.2). Catalysed by glutamate---cysteine ligase: FDP22_20240.
2. gamma-L-Glutamyl-L-cysteine => Glutathione. ATP + gamma-L-Glutamyl-L-cysteine + Glycine <=> ADP + Orthophosphate + Glutathione (R00497, EC 6.3.2.3). Catalysed by glutathione synthase: gshB (FDP22_17955).

Further reactions:
5-Oxoproline => L-Glutamate. ATP + 5-Oxoproline + 2 H2O <=> ADP + Orthophosphate + L-Glutamate (R00251, EC 3.5.2.9). Catalysed by 5-oxoprolinase (ATP-hydrolysing): FDP22_11440; 5-oxoprolinase (ATP-hydrolysing) subunit A: FDP22_04805; 5-oxoprolinase (ATP-hydrolysing) subunit C: FDP22_04830.
NADPH + Glutathione disulfide => NADP+ + Glutathione. 2 Glutathione + NADP+ <=> Glutathione disulfide + NADPH + H+ (R00115, EC 1.8.1.7). Catalysed by glutathione reductase (NADPH): gor (FDP22_14180).
Glutathione => Glutathione disulfide. Hydrogen peroxide + 2 Glutathione <=> Glutathione disulfide + 2 H2O (R00274, EC 1.11.1.9). Catalysed by glutathione peroxidase: FDP22_10830.
Glutathione => Cys-Gly + L-Glutamate. Glutathione + H2O <=> Cys-Gly + L-Glutamate (R00494, EC 3.4.19.13). Catalysed by gamma-glutamyltranspeptidase / glutathione hydrolase: ggt (FDP22_01290), FDP22_02805, FDP22_05825, FDP22_06365, FDP22_13410, ggt (FDP22_13570), FDP22_19370.
Cys-Gly => Glycine + L-Cysteine. Cys-Gly + H2O <=> L-Cysteine + Glycine (R00899, EC 3.4.11.1, 3.4.11.2). Catalysed by leucyl aminopeptidase: FDP22_09450, FDP22_12385; aminopeptidase N: pepN (FDP22_13545).
Glutathione + L-Amino acid => (5-L-Glutamyl)-L-amino acid + Cys-Gly. Glutathione + L-Amino acid <=> Cys-Gly + (5-L-Glutamyl)-L-amino acid (R01262, EC 2.3.2.2). Catalysed by gamma-glutamyltranspeptidase / glutathione hydrolase: ggt, FDP22_02805, FDP22_05825, FDP22_06365, FDP22_13410, FDP22_19370.
RX + Glutathione => R-S-Glutathione. RX + Glutathione <=> Halide + R-S-Glutathione (R03522, EC 2.5.1.18). Catalysed by glutathione S-transferase: FDP22_03130, FDP22_07335, FDP22_08850, FDP22_10995, FDP22_11720, FDP22_13490, FDP22_16905, FDP22_19805.
R-S-Glutathione => R-S-Cysteinylglycine + L-Glutamate. R-S-Glutathione + H2O <=> R-S-Cysteinylglycine + L-Glutamate (R03916, EC 2.3.2.2). Catalysed by gamma-glutamyltranspeptidase / glutathione hydrolase: ggt, FDP22_02805, FDP22_05825, FDP22_06365, FDP22_13410, FDP22_19370.
R-S-Cysteinylglycine => S-Substituted L-cysteine + Glycine. R-S-Cysteinylglycine + H2O <=> S-Substituted L-cysteine + Glycine (R04951, EC 3.4.11.1, 3.4.11.2). Catalysed by leucyl aminopeptidase: FDP22_09450, FDP22_12385; aminopeptidase N: pepN.
Glutathione <=> Cys-Gly + 5-Oxoproline (R11861, EC 4.3.2.7). Catalysed by glutathione-specific gamma-glutamylcyclotransferase: FDP22_05735, FDP22_08560.
Glutathione => Glutathione disulfide. 2 Glutathione + ROOH <=> Glutathione disulfide + H2O + ROH (R12578, EC 1.11.1.27). Catalysed by glutaredoxin/glutathione-dependent peroxiredoxin: FDP22_09540.
NADP+ => NADPH. Isocitrate + NADP+ <=> 2-Oxoglutarate + CO2 + NADPH + H+ (R00267, EC 1.1.1.42). Catalysed by isocitrate dehydrogenase: FDP22_13605, FDP22_21865.
NADP+ => NADPH. 6-Phospho-D-gluconate + NADP+ <=> D-Ribulose 5-phosphate + CO2 + NADPH + H+ (R01528, EC 1.1.1.44). Catalysed by 6-phosphogluconate dehydrogenase: gndA (FDP22_06385).
NADP+ => NADPH. beta-D-Glucose 6-phosphate + NADP+ <=> D-Glucono-1,5-lactone 6-phosphate + NADPH + H+ (R02736, EC 1.1.1.363, 1.1.1.49). Catalysed by glucose-6-phosphate 1-dehydrogenase: zwf (FDP22_06255).
L-Ornithine => Putrescine. L-Ornithine <=> Putrescine + CO2 (R00670, EC 4.1.1.17). Catalysed by ornithine decarboxylase: FDP22_12170.
Putrescine => Spermidine. S-Adenosylmethioninamine + Putrescine <=> 5'-Methylthioadenosine + Spermidine (R01920, EC 2.5.1.16). Catalysed by spermidine synthase: speE (FDP22_12220).
Cadaverine => Aminopropylcadaverine. S-Adenosylmethioninamine + Cadaverine <=> 5'-Methylthioadenosine + Aminopropylcadaverine (R08359, EC 2.5.1.16). Catalysed by spermidine synthase: speE.

Modules complete in this genome:
Glutathione biosynthesis, glutamate => glutathione (M00118)
